EMBL GEMs Clostridium neonatale LCDC no 99 A 005: Transport
Organism: Clostridium neonatale LCDC no 99 A 005
91 reactions and 114 genes.
The model file names no subsystems; reactions are grouped by the subsystem or pathway that their identifiers have in BiGG, VMH, KEGG or MetaCyc, so a group may be only a fragment of its pathway.

1. 2  hydroxymethyl phenol transport inout via proton symport (2HXMPt6)
   H+ [extracellular space] + 2 Hydroxymethyl phenol [extracellular space] <-> H+ [cytosol] + 2 Hydroxymethyl phenol [cytosol]

2. 2 Phosphoglycolate transport inout via proton symport (2PGLYCt6)
   H+ [extracellular space] + 2-Phosphoglycolate [extracellular space] <-> 2-Phosphoglycolate [cytosol] + H+ [cytosol]

3. 5 Methylthio D ribose transport inout via proton symport (5MTRt2)
   5-Methylthio-D-ribose [extracellular space] + H+ [extracellular space] <-> 5-Methylthio-D-ribose [cytosol] + H+ [cytosol]

4. 6 Phospho D gluconate transport inout via proton symport (6PGCt6)
   H+ [extracellular space] + 6-Phospho-D-gluconate [extracellular space] <-> 6-Phospho-D-gluconate [cytosol] + H+ [cytosol]

5. 4 aminobenzoate extracellular to cytosol (ABZtex)
   4-Aminobenzoate [extracellular space] <-> 4-Aminobenzoate [cytosol]

6. L-alanine transport via ABC system (ALAabc)
   ATP [cytosol] + H2O [cytosol] + L-Alanine [extracellular space] -> ADP [cytosol] + L-Alanine [cytosol] + H+ [cytosol] + Phosphate [cytosol]
   Genes: WP_058293360.1 and CNEONATNEC86_RS20320 [WP_058293361_1] and CNEONATNEC86_RS20310 [WP_058293363_1] and CNEONATNEC86_RS05035 [WP_058294162_1] and CNEONATNEC86_RS05045 [WP_083498725_1]

7. L-arabinose transport via ABC system (ARBabc), EC 3.6.3.17
   ATP [cytosol] + H2O [cytosol] + L-Arabinose [extracellular space] -> ADP [cytosol] + L-Arabinose [cytosol] + H+ [cytosol] + Phosphate [cytosol]
   Genes: CNEONATNEC86_RS17585 [WP_058296456_1] and WP_058296457.1 and WP_083498859.1

8. L-arabinose transport via proton symport (ARBt2r)
   L-Arabinose [extracellular space] + H+ [extracellular space] <-> L-Arabinose [cytosol] + H+ [cytosol]
   Genes: WP_058295737.1

9. Arbutin transport via PEPPyr PTS (ARBTpts)
   Phosphoenolpyruvate [cytosol] + Arbutin [extracellular space] -> Arbutin 6-phosphate [cytosol] + Pyruvate [cytosol]
   Genes: WP_058293552.1 and CNEONATNEC86_RS04005 [WP_058293961_1] and CNEONATNEC86_RS14550 [WP_058295905_1]

10. Calcium efflux  via ABC system (CA2abc1), EC 3.6.3, 3.6.3.8
   ATP [cytosol] + Calcium [cytosol] + H2O [cytosol] -> ADP [cytosol] + H+ [cytosol] + Phosphate [cytosol] + Calcium [extracellular space]
   Genes: WP_083498853.1

11. Cadmium transport out via ABC system (CD2abc1), EC 3.6.3.46
   ATP [cytosol] + Cadmium [cytosol] + H2O [cytosol] -> ADP [cytosol] + H+ [cytosol] + Phosphate [cytosol] + Cadmium [extracellular space]
   Genes: WP_058293475.1

12. Cellobiose transport via PEP:Pyr PTS (CELLBpts_1)
   Phosphoenolpyruvate [cytosol] + Cellobiose [extracellular space] -> Pyruvate [periplasm] + 6pgg c [cytosol]
   Genes: CNEONATNEC86_RS18155 [WP_058296560_1] or (CNEONATNEC86_RS18150 [WP_058296559_1] and CNEONATNEC86_RS18710 [WP_058296658_1])

13. Choline transport via ABC system (CHLabc)
   ATP [cytosol] + H2O [cytosol] + Choline [extracellular space] -> ADP [cytosol] + Choline [cytosol] + H+ [cytosol] + Phosphate [cytosol]
   Genes: WP_058294585.1 and WP_058296966.1

14. Citrate transport in via Ni complex (CITt12)
   Citrate [extracellular space] + H+ [extracellular space] + Nickel [extracellular space] -> Citrate [cytosol] + H+ [cytosol] + Nickel [cytosol]

15. Cobalt transport via ABC system (COabc)
   ATP [cytosol] + H2O [cytosol] + Co2+ [extracellular space] -> ADP [cytosol] + Co2+ [cytosol] + H+ [cytosol] + Phosphate [cytosol]
   Genes: (CNEONATNEC86_RS10535 [WP_058295349_1] and WP_058295350.1) or (WP_058293567.1 and WP_058293568.1 and WP_058293569.1) or (WP_058295172.1 and WP_058295173.1 and WP_058295174.1)

16. Cytosine transport in via proton symport (CSNt2)
   Cytosine [extracellular space] + H+ [extracellular space] -> Cytosine [cytosol] + H+ [cytosol]
   Genes: WP_083498749.1

17. Copper export via ATPase (Cut1), EC 3.6.3.4
   ATP [cytosol] + Cu2+ [cytosol] + H2O [cytosol] -> ADP [cytosol] + H+ [cytosol] + Phosphate [cytosol] + Cu2+ [extracellular space]
   Genes: WP_058296788.1

18. D-alanine transport via proton symport (DALAt2r)
   D-Alanine [extracellular space] + H+ [extracellular space] <-> D-Alanine [cytosol] + H+ [cytosol]
   Genes: WP_058295844.1 or CNEONATNEC86_RS16525 [WP_058296257_1]

19. Dodecanoate transport via proton symport (DDCAt2pp)
   Dodecanoate (n-C12:0) [periplasm] + H+ [periplasm] -> Dodecanoate (n-C12:0) [cytosol] + H+ [cytosol]

20. Dextrin transport in via proton symport (DEXTRINt2)
   H+ [extracellular space] + Dextrin [extracellular space] -> H+ [cytosol] + Dextrin [cytosol]

21. Dipeptide transport via ABC system  cgly (DIPEPabc15)
   ATP [cytosol] + H2O [cytosol] + Cys-Gly [extracellular space] -> ADP [cytosol] + Cys-Gly [cytosol] + H+ [cytosol] + Phosphate [cytosol]
   Genes: WP_058293057.1 and CNEONATNEC86_RS20010 [WP_058293059_1] and WP_058293060.1 and CNEONATNEC86_RS20020 [WP_058293061_1]

22. D-serine transport via proton symport (DSERt2)
   H+ [extracellular space] + D-Serine [extracellular space] <-> H+ [cytosol] + D-Serine [cytosol]
   Genes: WP_058295844.1

23. Ethanolamine transport inout via proton symport (ETHAt6)
   Ethanolamine [extracellular space] + H+ [extracellular space] -> Ethanolamine [cytosol] + H+ [cytosol]
   Genes: eutH [WP_058293658_1]

24. Iron (II) transport via ABC system (FE2abc)
   ATP [cytosol] + H2O [cytosol] + Fe2+ [extracellular space] -> ADP [cytosol] + Fe2+ [cytosol] + H+ [cytosol] + Phosphate [cytosol]
   Genes: WP_058294237.1 or WP_058294309.1 or (CNEONATNEC86_RS05430 [WP_058294236_1] and WP_058294237.1) or (WP_058295611.1 and CNEONATNEC86_RS13040 [WP_058295612_1])

25. Folate transport via proton simport (FOLt)
   H+ [extracellular space] + Folate [extracellular space] <-> H+ [cytosol] + Folate [cytosol]

26. D-fructose transport via PEP:Pyr PTS (FRUpts)
   Phosphoenolpyruvate [cytosol] + D-Fructose [extracellular space] -> D-Fructose 1-phosphate [cytosol] + Pyruvate [cytosol]
   Genes: WP_058295190.1 or (WP_058293552.1 and WP_058295190.1 and CNEONATNEC86_RS14550 [WP_058295905_1])

27. Fumarate reversible transport via symport (FUMt2r)
   Fumarate [extracellular space] + H+ [extracellular space] <-> Fumarate [cytosol] + H+ [cytosol]

28. D-galactose transport via ABC system (GALabc), EC 3.6.3.17
   ATP [cytosol] + H2O [cytosol] + D-Galactose [extracellular space] -> ADP [cytosol] + D-Galactose [cytosol] + H+ [cytosol] + Phosphate [cytosol]
   Genes: WP_058296469.1

29. D-glucosamine transport via PEP:Pyr PTS (GAMpts)
   Phosphoenolpyruvate [cytosol] + D-Glucosamine [extracellular space] -> D-Glucosamine 6-phosphate [cytosol] + Pyruvate [cytosol]
   Genes: CNEONATNEC86_RS20500 [WP_058293327_1] and WP_058293552.1 and CNEONATNEC86_RS14550 [WP_058295905_1]

30. D-glucose transport via PEP:Pyr PTS (GLCpts)
   Phosphoenolpyruvate [cytosol] + D-Glucose [extracellular space] -> D-Glucose 6-phosphate [cytosol] + Pyruvate [cytosol]
   Genes: (WP_058293048.1 and CNEONATNEC86_RS19960 [WP_058293049_1]) or (CNEONATNEC86_RS19960 [WP_058293049_1] and WP_058293552.1 and CNEONATNEC86_RS14550 [WP_058295905_1])

31. D-glucuronate transport via proton symport, reversible (GLCURt2r)
   D-Glucuronate [extracellular space] + H+ [extracellular space] <-> D-Glucuronate [cytosol] + H+ [cytosol]
   Genes: CNEONATNEC86_RS04015 [WP_058293963_1]

32. L-glutamine transport via ABC system (GLNabc), EC 3.6.3.21
   ATP [cytosol] + H2O [cytosol] + L-Glutamine [extracellular space] -> ADP [cytosol] + L-Glutamine [cytosol] + H+ [cytosol] + Phosphate [cytosol]
   Genes: WP_058295301.1 and WP_058295302.1 and CNEONATNEC86_RS10775 [WP_058295303_1] and CNEONATNEC86_RS10780 [WP_058296911_1]

33. L-glutamate transport via ABC system (GLUabc), EC 3.6.3.21
   ATP [cytosol] + H2O [cytosol] + L-Glutamate [extracellular space] -> ADP [cytosol] + L-Glutamate [cytosol] + H+ [cytosol] + Phosphate [cytosol]
   Genes: CNEONATNEC86_RS19290 [WP_058296767_1] and WP_058296768.1

34. L glutamate transport via proton symport  reversible (GLUt2r)
   L-Glutamate [extracellular space] + H+ [extracellular space] <-> L-Glutamate [cytosol] + H+ [cytosol]
   Genes: gltS [WP_058294445_1]

35. Glucan transport via ATP transporter (GLUCAN2abc)
   ATP [cytosol] + H2O [cytosol] + Beta-1,3/1,4-glucan (Barley, n=6, Glc beta1->3,4 Glc) [extracellular space] -> ADP [cytosol] + H+ [cytosol] + Phosphate [cytosol] + Beta-1,3/1,4-glucan (Barley, n=6, Glc beta1->3,4 Glc) [cytosol]

36. Glucan transport via ATP transporter (GLUCANabc)
   ATP [cytosol] + H2O [cytosol] + Beta-1,3/1,4-glucan (Barley, n=4, Glc beta1->3,4 Glc) [extracellular space] -> ADP [cytosol] + H+ [cytosol] + Phosphate [cytosol] + Beta-1,3/1,4-glucan (Barley, n=4, Glc beta1->3,4 Glc) [cytosol]

37. Na+/glutamate symport (GLUt4)
   L-Glutamate [extracellular space] + Sodium [extracellular space] -> L-Glutamate [cytosol] + Sodium [cytosol]
   Genes: gltS [WP_058294420_1] or WP_058296422.1

38. Glycine betaine transport via proton symport, reversible (GLYBt2r)
   Glycine betaine [extracellular space] + H+ [extracellular space] <-> Glycine betaine [cytosol] + H+ [cytosol]

39. Sn-Glycerol 3-phosphate transport via ABC system (GLYC3Pabc), EC 3.6.3.20
   ATP [cytosol] + H2O [cytosol] + Glycerol 3-phosphate [extracellular space] -> ADP [cytosol] + Glycerol 3-phosphate [cytosol] + H+ [cytosol] + Phosphate [cytosol]
   Genes: WP_058295405.1 and WP_058295406.1 and CNEONATNEC86_RS10190 [WP_058295407_1]

40. Glycerol transport via uniport (facilitated diffusion) (GLYCt1)
   Glycerol [extracellular space] -> Glycerol [cytosol]
   Genes: CNEONATNEC86_RS07425 [WP_058294612_1]

41. Hexadecanoate transport via proton symport (HDCAt2pp)
   H+ [periplasm] + Hexadecanoate (n-C16:0) [periplasm] -> H+ [cytosol] + Hexadecanoate (n-C16:0) [cytosol]

42. Hydroquinone transport inout via proton symport (HQNt6)
   H+ [extracellular space] + Hydroquinone [extracellular space] <-> H+ [cytosol] + Hydroquinone [cytosol]

43. L-isoleucine transport via ABC system (ILEabc)
   ATP [cytosol] + H2O [cytosol] + L-Isoleucine [extracellular space] -> ADP [cytosol] + H+ [cytosol] + L-Isoleucine [cytosol] + Phosphate [cytosol]
   Genes: WP_058293360.1 and CNEONATNEC86_RS20320 [WP_058293361_1] and CNEONATNEC86_RS20310 [WP_058293363_1] and CNEONATNEC86_RS05035 [WP_058294162_1] and CNEONATNEC86_RS05045 [WP_083498725_1]

44. L isoleucine reversible transport via proton symport (ILEt2r)
   H+ [extracellular space] + L-Isoleucine [extracellular space] <-> H+ [cytosol] + L-Isoleucine [cytosol]
   Genes: WP_058296625.1

45. Inositol transport in via proton symport (INSTt2)
   H+ [extracellular space] + Myo-Inositol [extracellular space] <-> H+ [cytosol] + Myo-Inositol [cytosol]
   Genes: WP_058295735.1

46. Lactose transport via PEP:Pyr PTS (LACpts)
   Phosphoenolpyruvate [cytosol] + Lactose [extracellular space] -> Pyruvate [cytosol] + Lactose-6-phosphate [cytosol]

47. Lactose transport via ABC system (import) (LCTSabc)
   ATP [cytosol] + H2O [cytosol] + Lactose [extracellular space] -> ADP [cytosol] + H+ [cytosol] + Lactose [cytosol] + Phosphate [cytosol]
   Genes: CNEONATNEC86_RS03045 [WP_058293769_1] and CNEONATNEC86_RS10190 [WP_058295407_1] and WP_058296541.1

48. L-leucine transport via ABC system (LEUabc)
   ATP [cytosol] + H2O [cytosol] + L-Leucine [extracellular space] -> ADP [cytosol] + H+ [cytosol] + L-Leucine [cytosol] + Phosphate [cytosol]
   Genes: WP_058293360.1 and CNEONATNEC86_RS20320 [WP_058293361_1] and CNEONATNEC86_RS20310 [WP_058293363_1] and CNEONATNEC86_RS05035 [WP_058294162_1] and CNEONATNEC86_RS05045 [WP_083498725_1]

49. L leucine reversible transport via proton symport (LEUt2r)
   H+ [extracellular space] + L-Leucine [extracellular space] <-> H+ [cytosol] + L-Leucine [cytosol]
   Genes: WP_058296625.1

50. Laminoribiose transport via ABC-transporter (LMN2abc)
   ATP [cytosol] + H2O [cytosol] + Laminaribiose [extracellular space] -> ADP [cytosol] + H+ [cytosol] + Phosphate [cytosol] + Laminaribiose [cytosol]

51. Malate HNa lactate antiporter (MALt10)
   L-Lactate [cytosol] + Sodium [cytosol] + 2 H+ [extracellular space] + L-Malate [extracellular space] -> 2 H+ [cytosol] + L-Malate [cytosol] + L-Lactate [extracellular space] + Sodium [extracellular space]
   Genes: WP_058293169.1

52. Malate transport via diffusion (periplasm to cytosol) (MALtpp)
   H+ [periplasm] + L-Malate [periplasm] <-> H+ [cytosol] + L-Malate [cytosol]

53. Maltose transport via ABC system (MALTabc), EC 3.6.3.19
   ATP [cytosol] + H2O [cytosol] + Maltose [extracellular space] -> ADP [cytosol] + H+ [cytosol] + Maltose [cytosol] + Phosphate [cytosol]
   Genes: WP_058294984.1 and WP_058296813.1 and WP_058296975.1

54. D-mannose transport via PEP:Pyr PTS (MANpts)
   Phosphoenolpyruvate [cytosol] + D-Mannose [extracellular space] -> D-Mannose 6-phosphate [cytosol] + Pyruvate [cytosol]
   Genes: WP_058293838.1 or CNEONATNEC86_RS04365 [WP_058294041_1] or (WP_058293552.1 and WP_058293838.1 and CNEONATNEC86_RS14550 [WP_058295905_1])

55. L-methionine transport via ABC system (METabc)
   ATP [cytosol] + H2O [cytosol] + L-Methionine [extracellular space] -> ADP [cytosol] + H+ [cytosol] + L-Methionine [cytosol] + Phosphate [cytosol]
   Genes: (WP_058294074.1 and WP_058294075.1 and WP_058295092.1) or (WP_058294074.1 and CNEONATNEC86_RS04595 [WP_058294085_1] and WP_058295092.1)

56. L methionine S oxide transport via ABC system (METSabc)
   ATP [cytosol] + H2O [cytosol] + L Methionine S oxide [extracellular space] -> ADP [cytosol] + H+ [cytosol] + Phosphate [cytosol] + L Methionine S oxide [cytosol]
   Genes: WP_058294074.1 and WP_058294075.1 and WP_058295092.1

57. Magnesium transport via ABC system (MG2abc), EC 3.6.3.2
   ATP [cytosol] + H2O [cytosol] + Magnesium [extracellular space] -> ADP [cytosol] + H+ [cytosol] + Magnesium [cytosol] + Phosphate [cytosol]
   Genes: CNEONATNEC86_RS00825 [WP_058293635_1]

58. Magnesium transport in/out via permease (no H+) (MGt5)
   Magnesium [extracellular space] -> Magnesium [cytosol]
   Genes: CNEONATNEC86_RS04380 [WP_058294044_1]

59. Manganese transport in via proton symport (MNt2)
   H+ [extracellular space] + Mn2+ [extracellular space] -> H+ [cytosol] + Mn2+ [cytosol]
   Genes: WP_058294333.1

60. O-antigen unit (O5) translocase (OAO5t3pp)
   H+ [periplasm] + Undecaprenyl diphosphate galactose-rhamnose-mannose-abequose-acetyl [cytosol] -> H+ [cytosol] + Undecaprenyl diphosphate galactose-rhamnose-mannose-abequose-acetyl [periplasm]

61. O-antigen unit (O5) translocase (OAO5t3ex)
   Undecaprenyl diphosphate galactose-rhamnose-mannose-abequose-acetyl [periplasm] -> Undecaprenyl diphosphate galactose-rhamnose-mannose-abequose-acetyl [extracellular space]

62. Octadecanoate transport via proton symport (OCDCAt2pp)
   H+ [periplasm] + Octadecanoate (n-C18:0) [periplasm] -> H+ [cytosol] + Octadecanoate (n-C18:0) [cytosol]

63. Octadecenoate transport via proton symport (OCDCEAt2pp)
   H+ [periplasm] + Octadecenoate (n-C18:1) [periplasm] -> H+ [cytosol] + Octadecenoate (n-C18:1) [cytosol]

64. Ornithine transport in via proton symport (ORNt2)
   H+ [extracellular space] + L Ornithine [extracellular space] -> H+ [cytosol] + L Ornithine [cytosol]
   Genes: WP_058296161.1

65. Phosphate transport via ABC system (PIabc), EC 3.6.3.27
   ATP [cytosol] + H2O [cytosol] + Phosphate [extracellular space] -> ADP [cytosol] + H+ [cytosol] + 2 Phosphate [cytosol]
   Genes: pstB [WP_058295998_1]

66. Phosphate transport in/out via three Na+ symporter (PIt7)
   3 Sodium [extracellular space] + Phosphate [extracellular space] -> 3 Sodium [cytosol] + Phosphate [cytosol]
   Genes: WP_058293074.1

67. L-proline transport via ABC system (PROabc)
   ATP [cytosol] + H2O [cytosol] + L-Proline [extracellular space] -> ADP [cytosol] + H+ [cytosol] + Phosphate [cytosol] + L-Proline [cytosol]
   Genes: WP_058294585.1 and WP_058296966.1

68. Raffinose transport in via proton symport (RAFFINt2)
   H+ [extracellular space] + Raffinose [extracellular space] -> H+ [cytosol] + Raffinose [cytosol]

69. Riboflavin transport in via proton symport (RIBFLVt2)
   H+ [extracellular space] + Riboflavin [extracellular space] -> H+ [cytosol] + Riboflavin [cytosol]
   Genes: WP_058293792.1

70. Salicin transport via PEP:Pyr PTS (SALCpts)
   Phosphoenolpyruvate [cytosol] + Salicin [extracellular space] -> Pyruvate [cytosol] + Salicin 6-phosphate [cytosol]
   Genes: CNEONATNEC86_RS20500 [WP_058293327_1] or (WP_058293552.1 and CNEONATNEC86_RS04005 [WP_058293961_1] and CNEONATNEC86_RS14550 [WP_058295905_1])

71. L serine reversible transport via proton symport (SERt2r)
   H+ [extracellular space] + L-Serine [extracellular space] <-> H+ [cytosol] + L-Serine [cytosol]
   Genes: WP_058295844.1

72. Sulfate transport in via proton symport (SO4t2)
   H+ [extracellular space] + Sulfate [extracellular space] -> H+ [cytosol] + Sulfate [cytosol]
   Genes: WP_058293102.1 or WP_058294093.1

73. Sulfur diffusion (St)
   Sulfur [extracellular space] <-> Sulfur [cytosol]
   Genes: none (spontaneous)

74. Sucrose transport via PEP:Pyr PTS (SUCpts)
   Phosphoenolpyruvate [cytosol] + Sucrose [extracellular space] -> Pyruvate [cytosol] + Sucrose 6-phosphate [cytosol]
   Genes: CNEONATNEC86_RS12360 [WP_058295495_1] or (WP_058293552.1 and WP_058294431.1 and CNEONATNEC86_RS14550 [WP_058295905_1]) or (WP_058293552.1 and CNEONATNEC86_RS12265 [WP_058295478_1] and CNEONATNEC86_RS14550 [WP_058295905_1])

75. Taurine transport via ABC system (TAURabc), EC 3.6.3.36
   ATP [cytosol] + H2O [cytosol] + Taurine [extracellular space] -> ADP [cytosol] + H+ [cytosol] + Phosphate [cytosol] + Taurine [cytosol]
   Genes: WP_058296074.1 and WP_058296075.1 and CNEONATNEC86_RS15450 [WP_058296076_1]

76. Thymine transport inout via proton symport (THMt6)
   H+ [extracellular space] + Thymine [extracellular space] <-> H+ [cytosol] + Thymine [cytosol]

77. L tryptophan reversible transport via proton symport (TRPt2r)
   H+ [extracellular space] + L-Tryptophan [extracellular space] <-> H+ [cytosol] + L-Tryptophan [cytosol]
   Genes: WP_058296413.1

78. Tetradecanoate transport via proton symport (TTDCAt2pp)
   H+ [periplasm] + Tetradecanoate (n-C14:0) [periplasm] -> H+ [cytosol] + Tetradecanoate (n-C14:0) [cytosol]

79. Uracil transport in via proton symport (URAt2)
   H+ [extracellular space] + Uracil [extracellular space] -> H+ [cytosol] + Uracil [cytosol]
   Genes: WP_058295739.1

80. L-valine transport via ABC system (VALabc)
   ATP [cytosol] + H2O [cytosol] + L-Valine [extracellular space] -> ADP [cytosol] + H+ [cytosol] + Phosphate [cytosol] + L-Valine [cytosol]
   Genes: WP_058293360.1 and CNEONATNEC86_RS20320 [WP_058293361_1] and CNEONATNEC86_RS20310 [WP_058293363_1] and CNEONATNEC86_RS05035 [WP_058294162_1] and CNEONATNEC86_RS05045 [WP_083498725_1]

81. L valine reversible transport via proton symport (VALt2r)
   H+ [extracellular space] + L-Valine [extracellular space] <-> H+ [cytosol] + L-Valine [cytosol]
   Genes: WP_058296625.1

82. Xanthine transport in via proton symport (XANt2)
   H+ [extracellular space] + Xanthine [extracellular space] -> H+ [cytosol] + Xanthine [cytosol]
   Genes: WP_058295111.1

83. Xylotriose ABC transport (XYL3abc)
   ATP [cytosol] + H2O [cytosol] + Xylotriose [extracellular space] -> ADP [cytosol] + H+ [cytosol] + Phosphate [cytosol] + Xylotriose [cytosol]

84. D-xylose transport via ABC system (XYLabc)
   ATP [cytosol] + H2O [cytosol] + D-Xylose [extracellular space] -> ADP [cytosol] + H+ [cytosol] + Phosphate [cytosol] + D-Xylose [cytosol]
   Genes: (WP_058293741.1 and mmsB [WP_058293742_1] and WP_058296475.1) or (CNEONATNEC86_RS06085 [WP_058294386_1] and WP_058295558.1 and WP_058295680.1)

85. Oligo-xylan ABC transport (XYLANabc)
   ATP [cytosol] + H2O [cytosol] + Xylan (4 backbone units, 1 glcur side chain) [extracellular space] -> ADP [cytosol] + H+ [cytosol] + Phosphate [cytosol] + Xylan (4 backbone units, 1 glcur side chain) [cytosol]

86. Xylobiose ABC transport (XYLBabc)
   ATP [cytosol] + H2O [cytosol] + Xylobiose [extracellular space] -> ADP [cytosol] + H+ [cytosol] + Phosphate [cytosol] + Xylobiose [cytosol]

87. Zinc transport via ABC system (ZNabc), EC 3.6.3.5
   ATP [cytosol] + H2O [cytosol] + Zinc [extracellular space] -> ADP [cytosol] + H+ [cytosol] + Phosphate [cytosol] + Zinc [cytosol]
   Genes: (WP_058293798.1 and WP_058296407.1 and CNEONATNEC86_RS17305 [WP_058296408_1]) or (WP_058293804.1 and WP_058296407.1 and CNEONATNEC86_RS17305 [WP_058296408_1])

88. Nitrite transport in via proton symport, reversible (NO2t2r)
   H+ [extracellular space] + Nitrite [extracellular space] <-> H+ [cytosol] + Nitrite [cytosol]
   Genes: WP_058293467.1

89. Nitrite transport out via proton antiport (NO2t3)
   Nitrite [cytosol] + H+ [extracellular space] -> H+ [cytosol] + Nitrite [extracellular space]
   Genes: WP_058293467.1

90. D-ribose transport via ABC system (RIBabc), EC 3.6.3.17
   ATP [cytosol] + H2O [cytosol] + D-Ribose [extracellular space] -> ADP [cytosol] + H+ [cytosol] + Phosphate [cytosol] + D-Ribose [cytosol]
   Genes: (CNEONATNEC86_RS12725 [WP_058295556_1] and WP_058295557.1 and WP_083498926.1) or (CNEONATNEC86_RS02615 [WP_058293691_1] and CNEONATNEC86_RS02620 [WP_058293692_1] and CNEONATNEC86_RS02625 [WP_058293693_1] and yjfF [WP_058293694_1]) or (CNEONATNEC86_RS04925 [WP_058294142_1] and CNEONATNEC86_RS12720 [WP_058295555_1] and WP_058295557.1 and CNEONATNEC86_RS15205 [WP_058296032_1]) or (CNEONATNEC86_RS02610 [WP_058294302_1] and CNEONATNEC86_RS12720 [WP_058295555_1] and WP_058295678.1 and WP_058295680.1)

91. D ribose transport out via ABC system (RIBabc1)
   ATP [cytosol] + H2O [cytosol] + D-Ribose [cytosol] -> ADP [cytosol] + H+ [cytosol] + Phosphate [cytosol] + D-Ribose [extracellular space]
   Genes: CNEONATNEC86_RS04925 [WP_058294142_1] and CNEONATNEC86_RS12720 [WP_058295555_1] and WP_058295557.1 and CNEONATNEC86_RS15205 [WP_058296032_1]